A KEGG organism pathway
Organism: Aminobacter aminovorans (Prokaryotes > Bacteria > Alphaproteobacteria > Aminobacter)
The steps and any description are KEGG's general ones. This genome's genes are matched to them by orthology.

Reaction sequence 1:
Step 1: L-Tyrosine <=> 3-(4-Hydroxyphenyl)pyruvate. L-Tyrosine + 2-Oxoglutarate <=> 3-(4-Hydroxyphenyl)pyruvate + L-Glutamate (R00734, EC 2.6.1.1, 2.6.1.9). Catalysed by aspartate aminotransferase: AA2016_0641, AA2016_2539; aspartate aminotransferase: AA2016_5655; histidinol-phosphate aminotransferase: AA2016_1734, AA2016_4645, AA2016_5780.
Step 2: 3-(4-Hydroxyphenyl)pyruvate => Homogentisate. 3-(4-Hydroxyphenyl)pyruvate + Oxygen <=> Homogentisate + CO2 (R02521, EC 1.13.11.27). Catalysed by 4-hydroxyphenylpyruvate dioxygenase: AA2016_5829.
Step 3: Homogentisate => 4-Maleylacetoacetate. Homogentisate + Oxygen <=> 4-Maleylacetoacetate (R02519, EC 1.13.11.5). Catalysed by homogentisate 1,2-dioxygenase: AA2016_5832.
Step 4: 4-Maleylacetoacetate <=> 4-Fumarylacetoacetate (R03181, EC 5.2.1.2). Catalysed by maleylacetoacetate isomerase: AA2016_5834.
Step 5: 4-Fumarylacetoacetate => Acetoacetate + Fumarate. Acetoacetate + Fumarate <=> 4-Fumarylacetoacetate + H2O (R01364, EC 3.7.1.2). Catalysed by fumarylacetoacetate (FAA) hydrolase: AA2016_4172, AA2016_5833.

Further reactions:
2-Hydroxy-5-carboxymethylmuconate semialdehyde <=> 5-Carboxymethyl-2-hydroxymuconate. 2-Hydroxy-5-carboxymethylmuconate semialdehyde + NAD+ + H2O <=> 5-Carboxymethyl-2-hydroxymuconate + NADH + H+ (R04418, EC 1.2.1.60). Catalysed by 5-carboxymethyl-2-hydroxymuconic-semialdehyde dehydrogenase: AA2016_5677.
5-Carboxymethyl-2-hydroxymuconate <=> 5-Carboxy-2-oxohept-3-enedioate (R04379, EC 5.3.3.10). Catalysed by 5-carboxymethyl-2-hydroxymuconate isomerase: AA2016_5678.
3,4-Dihydroxy-L-phenylalanine => Dopamine. 3,4-Dihydroxy-L-phenylalanine <=> Dopamine + CO2 (R02080, EC 4.1.1.28). Catalysed by aromatic-L-amino-acid/L-tryptophan decarboxylase: AA2016_3714.
3,4-Dihydroxyphenylacetaldehyde => 3,4-Dihydroxyphenylacetate. 3,4-Dihydroxyphenylacetaldehyde + NAD+ + H2O <=> 3,4-Dihydroxyphenylacetate + NADH + H+ (R03300, EC 1.2.1.39). Catalysed by phenylacetaldehyde dehydrogenase: AA2016_2660, AA2016_6014.
L-Tyrosine => Tyramine. L-Tyrosine <=> Tyramine + CO2 (R00736, EC 4.1.1.28). Catalysed by aromatic-L-amino-acid/L-tryptophan decarboxylase: AA2016_3714.
Tyramine => 4-Hydroxyphenylacetaldehyde. Tyramine + H2O + Oxygen <=> 4-Hydroxyphenylacetaldehyde + Ammonia + Hydrogen peroxide (R02382, EC 1.4.3.4, 1.4.3.-). Catalysed by monoamine oxidase: AA2016_0835, AA2016_3062; tyramine oxidase subunit A: AA2016_6011; tyramine oxidase subunit B: AA2016_6009.
4-Hydroxyphenylacetaldehyde <=> 4-Hydroxyphenylacetate. 4-Hydroxyphenylacetaldehyde + NAD+ + H2O <=> 4-Hydroxyphenylacetate + NADH + H+ (R02695, EC 1.2.1.39). Catalysed by phenylacetaldehyde dehydrogenase: AA2016_2660, AA2016_6014.
2,5-Dihydroxybenzoate => Maleylpyruvate. 2,5-Dihydroxybenzoate + Oxygen <=> Maleylpyruvate (R02656, EC 1.13.11.4). Catalysed by gentisate 1,2-dioxygenase: AA2016_6005.
3-Fumarylpyruvate => Pyruvate + Fumarate. 3-Fumarylpyruvate + H2O <=> Fumarate + Pyruvate (R01085, EC 3.7.1.20). Catalysed by fumarylpyruvate hydrolase: AA2016_3099.
4-Hydroxyphenylacetate => 3,4-Dihydroxyphenylacetate. 4-Hydroxyphenylacetate + Oxygen + NADH + H+ <=> 3,4-Dihydroxyphenylacetate + NAD+ + H2O (R02698, EC 1.14.14.9). Catalysed by 4-hydroxyphenylacetate 3-monooxygenase: AA2016_5887.
2-Hydroxyhepta-2,4-dienedioate => 2,4-Dihydroxyhept-2-enedioate. 2-Hydroxyhepta-2,4-dienedioate + H2O <=> 2,4-Dihydroxyhept-2-enedioate (R06897, EC 4.2.1.-). Catalysed by 2-oxo-hept-3-ene-1,7-dioate hydratase: AA2016_5674.
2,4-Dihydroxyhept-2-enedioate => Succinate semialdehyde. Succinate semialdehyde + Pyruvate <=> 2,4-Dihydroxyhept-2-enedioate (R01647, EC 4.1.2.52). Catalysed by 4-hydroxy-2-oxoheptanedioate aldolase: AA2016_3902, AA2016_5673.
Succinate semialdehyde => Succinate. Succinate semialdehyde + NAD+ + H2O <=> Succinate + NADH + H+ (R00713, EC 1.2.1.16). Catalysed by succinate-semialdehyde dehydrogenase / glutarate-semialdehyde dehydrogenase: AA2016_0587, AA2016_3074, AA2016_3979, AA2016_4130, AA2016_5666, AA2016_6201, AA2016_6594.
Succinate semialdehyde => Succinate. Succinate semialdehyde + NADP+ + H2O <=> Succinate + NADPH + H+ (R00714, EC 1.2.1.16, 1.2.1.79). Catalysed by succinate-semialdehyde dehydrogenase / glutarate-semialdehyde dehydrogenase: AA2016_0587, AA2016_3074, AA2016_3979, AA2016_4130, AA2016_5666, AA2016_6201, AA2016_6594.
2-Oxohept-3-enedioate => 2,4-Dihydroxyhept-2-enedioate. 2-Oxohept-3-enedioate + H2O <=> 2,4-Dihydroxyhept-2-enedioate (R04132, EC 4.2.1.-). Catalysed by 2-oxo-hept-3-ene-1,7-dioate hydratase: AA2016_5674.
Dopamine => 3,4-Dihydroxyphenylacetaldehyde. Dopamine + H2O + Oxygen <=> 3,4-Dihydroxyphenylacetaldehyde + Ammonia + Hydrogen peroxide (R04300, EC 1.4.3.4, 1.4.3.-). Catalysed by monoamine oxidase: AA2016_0835, AA2016_3062; tyramine oxidase subunit A: AA2016_6011; tyramine oxidase subunit B: AA2016_6009.
3-Methoxytyramine => 3-Methoxy-4-hydroxyphenylacetaldehyde. 3-Methoxytyramine + H2O + Oxygen <=> 3-Methoxy-4-hydroxyphenylacetaldehyde + Hydrogen peroxide + Ammonia (R04890, EC 1.4.3.4). Catalysed by monoamine oxidase: AA2016_0835, AA2016_3062.
L-Noradrenaline => 3,4-Dihydroxymandelaldehyde. L-Noradrenaline + H2O + Oxygen <=> 3,4-Dihydroxymandelaldehyde + Ammonia + Hydrogen peroxide (R02532, EC 1.4.3.4). Catalysed by monoamine oxidase: AA2016_0835, AA2016_3062.
L-Normetanephrine => 3-Methoxy-4-hydroxyphenylglycolaldehyde. L-Normetanephrine + H2O + Oxygen <=> 3-Methoxy-4-hydroxyphenylglycolaldehyde + Ammonia + Hydrogen peroxide (R04893, EC 1.4.3.4). Catalysed by monoamine oxidase: AA2016_0835, AA2016_3062.
L-Adrenaline => 3,4-Dihydroxymandelaldehyde. L-Adrenaline + H2O + Oxygen <=> 3,4-Dihydroxymandelaldehyde + Methylamine + Hydrogen peroxide (R02919, EC 1.4.3.4). Catalysed by monoamine oxidase: AA2016_0835, AA2016_3062.
L-Metanephrine => 3-Methoxy-4-hydroxyphenylglycolaldehyde. L-Metanephrine + H2O + Oxygen <=> 3-Methoxy-4-hydroxyphenylglycolaldehyde + Hydrogen peroxide + Methylamine (R04894, EC 1.4.3.4). Catalysed by monoamine oxidase: AA2016_0835, AA2016_3062.
3-Hydroxyphenylacetate => 3,4-Dihydroxyphenylacetate. 3-Hydroxyphenylacetate + Oxygen + NADH + H+ <=> 3,4-Dihydroxyphenylacetate + NAD+ + H2O (R03299, EC 1.14.14.9). Catalysed by 4-hydroxyphenylacetate 3-monooxygenase: AA2016_5887.
3,4-Dihydroxyphenylethyleneglycol <=> 3,4-Dihydroxymandelaldehyde. 3,4-Dihydroxyphenylethyleneglycol + NAD+ <=> 3,4-Dihydroxymandelaldehyde + NADH + H+ (R04880, EC 1.1.1.1). Catalysed by S-(hydroxymethyl)glutathione dehydrogenase / alcohol dehydrogenase: AA2016_1680, AA2016_3423; alcohol dehydrogenase, propanol-preferring: AA2016_3227, AA2016_5470.

This pathway is Tyrosine metabolism - Aminobacter aminovorans.
KEGG pathway aak00350
Class: Metabolism > Amino acid metabolism
